One subsystem of EMBL GEMs Aliiroseovarius sediminilitoris DSM 29439, a genome-scale metabolic model of Aliiroseovarius sediminilitoris DSM 29439: 6 reactions and 2 genes.
The model file names no subsystems; reactions are grouped by the subsystem or pathway that their identifiers have in BiGG, VMH, KEGG or MetaCyc, so a group may be only a fragment of its pathway.

1. Benzoylsuccinyl-CoA thiolase
   CoA + 4 H+ + O-Succinylbenzoyl-CoA <-> Succinyl-CoA + Benzoyl-CoA  (cytosol)

2. Succinyl:4-hydroxybenzoate CoA transferase
   4-Hydroxybenzoate + Succinyl-CoA <-> Succinate + 4 hydroxybenoyl CoA  (cytosol)

3. Benzaldehyde dehydrogenase, EC 1.2.1.29
   H2O + NAD+ + Benzaldehyde -> 2 H+ + NADH + Benzoate  (cytosol)
   Genes: WP_091431818.1

4. Benzoate CoA ligase, EC 6.2.1.25
   ATP + CoA + 4 H+ + Benzoate -> AMP + Diphosphate + Benzoyl-CoA  (cytosol)
   Genes: WP_091432272.1

5. VNDH 2, EC 1.2.1.64
   H2O + NAD+ + 4-Hydroxybenzaldehyde -> 4-Hydroxybenzoate + 2 H+ + NADH  (cytosol)
   Genes: WP_091431818.1

6. 4-hydroxybenzoate--coenzyme A ligase, EC 6.2.1.27
   4-Hydroxybenzoate + ATP + CoA -> AMP + Diphosphate + 4 hydroxybenoyl CoA  (cytosol)
   Genes: WP_091432272.1

Subsystem: Aromatic Compound degradation